Fatty acids biosynthesis in Candidatus Protofrankia datiscae Dg1

Genome GCF_000177615.2 (Actinomycetota); 15 of 15 orthologous groups present.

- AccA, Acetyl-CoA carboxylase alpha subunit (COG0825; EC 6.4.1.2): FSYMDG_RS11490 (WP_013873657.1, 595 aa), FSYMDG_RS13705 (WP_013874020.1, 614 aa), FSYMDG_RS14285 (WP_013874122.1, 652 aa), FSYMDG_RS27350 (WP_013872274.1, 569 aa)
- AccB, Biotin carboxyl carrier protein (COG0511): FSYMDG_RS04760 (WP_013872453.1, 76 aa), FSYMDG_RS11495 (WP_013873658.1, 179 aa), FSYMDG_RS13700 (WP_013874019.1, 208 aa), FSYMDG_RS14280 (WP_013874121.1, 200 aa)
- AccC, Biotin carboxylase (COG0439; EC 6.3.4.14): FSYMDG_RS09055 (WP_083828211.1, 413 aa)
- AccD, Acetyl-CoA carboxylase beta subunit (COG0777; EC 6.4.1.2): FSYMDG_RS11490 (WP_013873657.1, 595 aa), FSYMDG_RS13705 (WP_013874020.1, 614 aa), FSYMDG_RS14285 (WP_013874122.1, 652 aa), FSYMDG_RS27350 (WP_013872274.1, 569 aa)
- FabD, Malonyl CoA-acyl carrier protein transacylase (COG0331; EC 2.3.1.39): FSYMDG_RS15095 (WP_013874271.1, 374 aa), FSYMDG_RS17585 (WP_013874731.1, 333 aa)
- FabH, 3-oxoacyl-[acyl-carrier-protein] synthase III (COG0332; EC 2.3.1.41;EC 2.3.1.180): FSYMDG_RS09455 (WP_013873319.1, 343 aa), FSYMDG_RS15055 (WP_013874263.1, 400 aa), FSYMDG_RS17590 (WP_193353118.1, 306 aa), FSYMDG_RS21365 (WP_013875456.1, 334 aa)
- FabG, 3-oxoacyl-[acyl-carrier-protein] reductase (COG1028; EC 1.1.1.100): FSYMDG_RS06940 (WP_013872859.1, 255 aa), FSYMDG_RS08635 (WP_013873167.1, 238 aa), FSYMDG_RS08975 (WP_013873231.1, 259 aa), FSYMDG_RS09330 (WP_013873298.1, 246 aa), FSYMDG_RS09850 (WP_013873377.1, 249 aa), FSYMDG_RS09870 (WP_013873381.1, 252 aa), FSYMDG_RS09895 (WP_013873385.1, 301 aa), FSYMDG_RS09965 (WP_013873400.1, 260 aa), FSYMDG_RS12910 (WP_013873890.1, 255 aa), FSYMDG_RS12980 (WP_013873904.1, 258 aa), FSYMDG_RS13325 (WP_013873960.1, 252 aa), FSYMDG_RS13730 (WP_237702757.1, 307 aa), FSYMDG_RS15085 (WP_013874269.1, 257 aa), FSYMDG_RS16515 (WP_050803567.1, 247 aa), FSYMDG_RS16685 (WP_013874567.1, 258 aa), FSYMDG_RS17170 (WP_013874659.1, 253 aa), FSYMDG_RS17525 (WP_013874719.1, 259 aa), FSYMDG_RS20730 (WP_013875342.1, 259 aa), FSYMDG_RS28245 (WP_013873316.1, 6077 aa)
- FabA, 3-hydroxymyristoyl/3-hydroxydecanoyl-[acyl carrier protein] dehydratase (COG0764; EC 4.2.1.59): FSYMDG_RS14295 (WP_013874124.1, 887 aa), FSYMDG_RS15070 (WP_013874266.1, 140 aa), FSYMDG_RS15080 (WP_013874268.1, 150 aa)
- FabI, Enoyl-[acyl-carrier-protein] reductase (COG0623; EC 1.3.1.9): FSYMDG_RS08615 (WP_013873165.1, 257 aa)
- FabB, 3-oxoacyl-[acyl-carrier-protein] synthase (COG0304; EC 2.3.1.41): FSYMDG_RS02435 (WP_013872022.1, 424 aa), FSYMDG_RS02440 (WP_013872023.1, 430 aa), FSYMDG_RS11515 (WP_013873662.1, 429 aa), FSYMDG_RS11520 (WP_013873663.1, 423 aa), FSYMDG_RS13670 (WP_013874013.1, 412 aa), FSYMDG_RS13675 (WP_013874014.1, 459 aa), FSYMDG_RS15060 (WP_013874264.1, 826 aa), FSYMDG_RS15065 (WP_013874265.1, 430 aa), FSYMDG_RS15075 (WP_237702775.1, 418 aa), FSYMDG_RS17600 (WP_013874734.1, 408 aa)
- PaaJ, Acetyl-CoA acetyltransferase (COG0183; EC 2.3.1.9): FSYMDG_RS08870 (WP_013873215.1, 425 aa), FSYMDG_RS09855 (WP_013873378.1, 400 aa), FSYMDG_RS10165 (WP_043605993.1, 403 aa), FSYMDG_RS14840 (WP_013874222.1, 413 aa), FSYMDG_RS14850 (WP_013874224.1, 390 aa), FSYMDG_RS17175 (WP_013874660.1, 388 aa), FSYMDG_RS18815 (WP_013874978.1, 394 aa), FSYMDG_RS26235 (WP_165440848.1, 408 aa)
- FadB, 3-hydroxyacyl-CoA dehydrogenase (COG1250; EC 1.1.1.35): FSYMDG_RS08865 (WP_013873214.1, 716 aa), FSYMDG_RS10170 (WP_283204994.1, 705 aa), FSYMDG_RS10450 (WP_013873478.1, 287 aa), FSYMDG_RS18855 (WP_013874986.1, 593 aa)
- CaiD, Enoyl-CoA hydratase/carnithine racemase (COG1024; EC 4.2.1.17;EC 4.2.1.149): FSYMDG_RS01770 (WP_013871922.1, 272 aa), FSYMDG_RS01800 (WP_013871926.1, 261 aa), FSYMDG_RS03360 (WP_237702965.1, 283 aa), FSYMDG_RS04555 (WP_013872415.1, 266 aa), FSYMDG_RS08865 (WP_013873214.1, 716 aa), FSYMDG_RS09805 (WP_013873368.1, 261 aa), FSYMDG_RS09875 (WP_202797688.1, 247 aa), FSYMDG_RS10025 (WP_013873411.1, 267 aa), FSYMDG_RS10170 (WP_283204994.1, 705 aa), FSYMDG_RS10370 (WP_013873464.1, 359 aa), FSYMDG_RS12475 (WP_013873814.1, 599 aa), FSYMDG_RS14830 (WP_013874220.1, 244 aa), FSYMDG_RS14855 (WP_013874225.1, 272 aa), FSYMDG_RS18685 (WP_013874950.1, 258 aa), FSYMDG_RS26795 (WP_165001410.1, 280 aa), FSYMDG_RS27480 (WP_013873384.1, 580 aa), FSYMDG_RS29275 (WP_258165203.1, 132 aa), FSYMDG_RS29280 (WP_258165204.1, 168 aa), FSYMDG_RS29420 (WP_083828276.1, 143 aa)
- CaiA, Acyl-CoA dehydrogenase (COG1960; EC 1.3.99.-): FSYMDG_RS00675 (WP_013871706.1, 382 aa), FSYMDG_RS04315 (WP_013872367.1, 399 aa), FSYMDG_RS06490 (WP_013872784.1, 389 aa), FSYMDG_RS06495 (WP_013872785.1, 385 aa), FSYMDG_RS08450 (WP_050803740.1, 392 aa), FSYMDG_RS09170 (WP_013873269.1, 404 aa), FSYMDG_RS09825 (WP_013873372.1, 391 aa), FSYMDG_RS09840 (WP_013873375.1, 369 aa), FSYMDG_RS09845 (WP_013873376.1, 388 aa), FSYMDG_RS09995 (WP_013873406.1, 383 aa), FSYMDG_RS10135 (WP_013873431.1, 403 aa), FSYMDG_RS10180 (WP_013873441.1, 384 aa), FSYMDG_RS10445 (WP_013873477.1, 386 aa), FSYMDG_RS14240 (WP_013874113.1, 402 aa), FSYMDG_RS14340 (WP_043606555.1, 380 aa), FSYMDG_RS14785 (WP_013874211.1, 378 aa), FSYMDG_RS16550 (WP_013874543.1, 386 aa), FSYMDG_RS16815 (WP_013874592.1, 417 aa), FSYMDG_RS16820 (WP_013874593.1, 414 aa), FSYMDG_RS16940 (WP_043606884.1, 404 aa), FSYMDG_RS20795 (WP_013875352.1, 382 aa), FSYMDG_RS21980 (WP_013875568.1, 614 aa), FSYMDG_RS26690 (WP_013871834.1, 512 aa)
- AcpP, Acyl carrier protein (COG0236): FSYMDG_RS02035 (WP_013871963.1, 1714 aa), FSYMDG_RS09655 (WP_013873346.1, 89 aa), FSYMDG_RS13690 (WP_013874017.1, 86 aa), FSYMDG_RS14265 (WP_013874118.1, 79 aa), FSYMDG_RS14300 (WP_013874125.1, 2227 aa), FSYMDG_RS14395 (WP_013874139.1, 86 aa), FSYMDG_RS14915 (WP_013874236.1, 85 aa), FSYMDG_RS15090 (WP_013874270.1, 135 aa), FSYMDG_RS17595 (WP_013874733.1, 82 aa), FSYMDG_RS28380 (WP_258165232.1, 50 aa)
